Organism: Magnolia biondii
Source: MapMan bin assignment (PLAZA 5.0)

Transcription factor (2):
MBI11_g11866_MAGBIO MBI07_g41893_MAGBIO

Transcription factor (8):
MBI04_g14405_MAGBIO, MBI04_g37685_MAGBIO, MBI04_g41030_MAGBIO, MBI04_g41032_MAGBIO, MBI04_g42597_MAGBIO, MBI04_g45832_MAGBIO, MBI12_g11811_MAGBIO, MBI12_g35623_MAGBIO

MapMan bin: External stimuli response > temperature > cold response > ICE-CBF cold acclimation transcriptional cascade
Identifier: 26.4.3.4
Parent bin: External stimuli response > temperature > cold response
Child terms with annotated genes: External stimuli response > temperature > cold response > ICE-CBF cold acclimation transcriptional cascade > transcription factor (ICE1/2) (2); External stimuli response > temperature > cold response > ICE-CBF cold acclimation transcriptional cascade > transcription factor (CBF/DREB1) (8)
